Lipid metabolism > fatty acid biosynthesis
Erigeron canadensis, MapMan bin assignment (PLAZA 5.0)

Identifier: 5.1
Parent bin: Lipid metabolism
Child terms with annotated genes: Lipid metabolism > fatty acid biosynthesis > citrate shuttle (18); Lipid metabolism > fatty acid biosynthesis > acetyl-CoA generation (16); Lipid metabolism > fatty acid biosynthesis > acetyl-CoA carboxylation (12); Lipid metabolism > fatty acid biosynthesis > plastidial fatty acid synthase (ptFAS) system (34); Lipid metabolism > fatty acid biosynthesis > mitochondrial fatty acid synthase (mtFAS) system (9); Lipid metabolism > fatty acid biosynthesis > endoplasmic reticulum-localized fatty acid elongase (FAE) system (39); Lipid metabolism > fatty acid biosynthesis > fatty acid desaturation (47)

Lipid metabolism > fatty acid biosynthesis > citrate shuttle (18):
ECA248G3708, ECA248G1809, ECA233G1254, ECA234G3088, ECA247G2677, ECA246G3643, ECA246G2451, ECA232G5020, ECA233G1993, ECA236G2278, ECA238G2651, ECA246G2900, ECA240G1813, ECA234G0998, ECA233G0939, ECA232G2347, ECA238G4477, ECA247G4112

Lipid metabolism > fatty acid biosynthesis > acetyl-CoA generation (16):
ECA152G0005, ECA233G2529, ECA233G2767, ECA233G3029, ECA234G1182, ECA234G2833, ECA234G4093, ECA234G4142, ECA236G2995, ECA238G4307, ECA238G4746, ECA240G1138, ECA246G0157, ECA246G1064, ECA247G2213, ECA248G3623

Lipid metabolism > fatty acid biosynthesis > acetyl-CoA carboxylation (12):
- ECA074G0009
- ECA077G0001
- ECA232G1190
- ECA232G1414
- ECA232G2425
- ECA234G2088
- ECA234G2898
- ECA236G1817
- ECA236G4037
- ECA238G1928
- ECA247G2565
- ECA247G3663

Lipid metabolism > fatty acid biosynthesis > plastidial fatty acid synthase (ptFAS) system (34):
ECA232G0685, ECA232G2125, ECA232G3969, ECA233G3998, ECA233G4900, ECA233G5093, ECA234G0259, ECA234G1911, ECA234G1979, ECA234G1987, ECA234G2237, ECA234G2576, ECA234G3450, ECA236G2704, ECA236G3232, ECA236G4093, ECA236G4945, ECA238G4209, ECA240G1141, ECA240G1808, ECA240G2254, ECA240G2788, ECA246G0587, ECA246G1715, ECA246G1886,
ECA246G2022, ECA247G2460, ECA248G0353, ECA248G0929, ECA248G1197, ECA248G2180, ECA248G2343, ECA248G3167, ECA248G3642

Lipid metabolism > fatty acid biosynthesis > mitochondrial fatty acid synthase (mtFAS) system (9):
ECA232G2842, ECA232G3766, ECA234G0322, ECA236G0640, ECA236G4050, ECA247G3083, ECA248G1487, ECA248G3413, ECA248G3757

Lipid metabolism > fatty acid biosynthesis > endoplasmic reticulum-localized fatty acid elongase (FAE) system (39):
ECA233G2921, ECA233G3735, ECA233G5524, ECA234G0064, ECA234G0083, ECA234G0740, ECA234G2585, ECA234G2941, ECA234G3100, ECA234G3428, ECA234G4383, ECA236G1214, ECA236G2668, ECA236G2994, ECA236G4161, ECA236G4657, ECA236G4905, ECA236G4978, ECA238G0453, ECA238G0837, ECA238G2934, ECA238G3171, ECA238G4457, ECA238G4569, ECA240G1927,
ECA240G2114, ECA240G2555, ECA240G3884, ECA246G1176, ECA246G3487, ECA246G3731, ECA246G5228, ECA247G3226, ECA248G2963, ECA248G3632, ECA248G3669, ECA276G0002, ECA276G0007, ECA276G0008

Lipid metabolism > fatty acid biosynthesis > fatty acid desaturation (47):
- ECA236G2962
- ECA236G4361
- ECA233G0488
- ECA247G3041
- ECA247G2957
- ECA234G1308
- ECA236G2306
- ECA236G2409
- ECA248G2790
- ECA238G1234
- ECA234G1753
- ECA234G2027
- ECA234G2987
- ECA236G1097
- ECA234G0911
- ECA247G1609
- ECA233G2971
- ECA236G4813
- ECA248G3121
- ECA247G2845
- ECA248G0272
- ECA247G0649
- ECA232G2555
- ECA233G1346
- ECA238G2309
- ECA248G3263
- ECA236G1869
- ECA233G2890
- ECA248G0161
- ECA246G4501
- ECA247G3661
- ECA247G2195
- ECA236G0411
- ECA248G1851
- ECA232G4504
- ECA247G0008
- ECA247G1828
- ECA247G2520
- ECA236G4300
- ECA233G1466
- ECA233G4303
- ECA233G4917
- ECA236G2059
- ECA246G2015
- ECA232G2440
- ECA246G1165
- ECA233G0277
